Fatty acid biosynthesis - Methanobacterium sp. BAmetb5
KEGG pathway meto00061
Organism: Methanobacterium sp. BAmetb5 (Prokaryotes > Archaea > Methanobacteriota > Methanobacterium)
Genes are placed on KEGG's reference pathway by orthology. The organism may not use every step.
Class: Metabolism > Lipid metabolism

[Reactions]
* Hexadecanoic acid => Palmitoyl-CoA. ATP + Hexadecanoic acid + CoA <=> AMP + Palmitoyl-CoA + Diphosphate (R01280, EC 6.2.1.3). Catalysed by long-chain-fatty-acid---CoA ligase: CIT02_08615.
* Long-chain fatty acid => Long-chain acyl-CoA. ATP + Long-chain fatty acid + CoA <=> AMP + Diphosphate + Long-chain acyl-CoA (R00390, EC 6.2.1.3). Catalysed by long-chain-fatty-acid---CoA ligase: CIT02_08615.

[Modules complete in this genome]
* beta-Oxidation, acyl-CoA synthesis (M00086)
